A KEGG organism pathway
Organism: Squalius cephalus (European chub)
The steps and any description are KEGG's general ones. This genome's genes are matched to them by orthology.
Only part of this genome's gene assignments is listed here.

[Reaction sequence 1 (genes listed for only part of it)]
(1) Heparan sulfate <=> (GlcA)2 (GlcN)1 (GlcNAc)1 (LIdoA)1 (S)4. Heparan sulfate + H2O <=> Heparan sulfate + G13034 (R07811, EC 3.2.1.166, 3.2.1.-). Catalysed by heparanase: hpse (307145177); heparanase 2: hpse2 (307148705).
(2) (GlcA)2 (GlcN)1 (GlcNAc)1 (LIdoA)1 (S)4 => (GlcA)2 (GlcN)1 (GlcNAc)1 (LIdoA)1 (S)3. Reaction R07812.
(3) (GlcA)2 (GlcN)1 (GlcNAc)1 (LIdoA)1 (S)3 => (GlcA)2 (GlcN)1 (GlcNAc)1 (S)3. G13035 + H2O <=> G13036 + L-Iduronic acid (R07813, EC 3.2.1.76). Catalysed by L-iduronidase: idua (307158509).
(4) (GlcA)2 (GlcN)1 (GlcNAc)1 (S)3 => (GlcA)2 (GlcN)1 (GlcNAc)1 (S)2. Reaction R07814.
(5) (GlcA)2 (GlcN)1 (GlcNAc)1 (S)2 => (GlcA)2 (GlcNAc)2 (S)2. Acetyl-CoA + G13037 <=> CoA + G13038 (R07815, EC 2.3.1.78). Catalysed by heparan-alpha-glucosaminide N-acetyltransferase: LOC307149110 (307149110), hgsnat (307154679).
(6) (GlcA)2 (GlcNAc)2 (S)2 => (GlcA)2 (GlcNAc)1 (S)2. Reaction R07816.
(7) (GlcA)2 (GlcNAc)1 (S)2 => (GlcA)2 (GlcNAc)1 (S)1. Reaction R07817.
(8) (GlcA)2 (GlcNAc)1 (S)1 => (GlcA)1 (GlcNAc)1 (S)1. G13040 + H2O <=> G09660 + D-Glucuronate (R07818, EC 3.2.1.31). Catalysed by beta-glucuronidase: gusb (307158877).
(9) (GlcA)1 (GlcNAc)1 (S)1 => (GlcA)1 (GlcNAc)1. G09660 + H2O <=> G02632 + Sulfate (R07819, EC 3.1.6.14). Catalysed by N-acetylglucosamine-6-sulfatase: gnsb (307152542), gnsa (307157863).

[Reaction sequence 2 (genes listed for only part of it)]
(1) Keratan sulfate => (Gal)2 (GlcNAc)2 (S)3. Reaction R07805.
(2) (Gal)2 (GlcNAc)2 (S)3 => (Gal)2 (GlcNAc)2 (S)2. G01945 + H2O <=> G01977 + Sulfate (R07806, EC 3.1.6.4). Catalysed by N-acetylgalactosamine-6-sulfatase: galns (307154859).
(3) (Gal)2 (GlcNAc)2 (S)2 => (Gal)1 (GlcNAc)2 (S)2. G01977 + H2O <=> G13073 + D-Galactose (R07807, EC 3.2.1.23). Catalysed by beta-galactosidase: glb1 (307153051).
(4) (Gal)1 (GlcNAc)2 (S)2 => (Gal)1 (GlcNAc)2 (S)1. G13073 + H2O <=> G13074 + Sulfate (R07808, EC 3.1.6.14). Catalysed by N-acetylglucosamine-6-sulfatase: gnsb, gnsa.
(5) (Gal)1 (GlcNAc)2 (S)1 => (Gal)1 (GlcNAc)1 (S)1. Reaction R07809.

[Further reactions]
- (GalNAc)2 (GlcA)1 (LIdoA)1 (S)2 => (GalNAc)2 (GlcA)1 (S)2. G13042 + H2O <=> G12336 + L-Iduronic acid (R07822, EC 3.2.1.76). Catalysed by L-iduronidase: idua.
- (GalNAc)2 (GlcA)1 (S)1 => DWA-2. G13043 + H2O <=> DWA-2 + N-Acetylgalactosamine (R07824, EC 3.2.1.35). Catalysed by hyaluronoglucosaminidase: hyal4 (307151322), hyal6 (307151323), LOC307173513 (307173513), hyal3 (307173870).
- (GalNAc)2 (GlcA)1 (S)2 => DWA-2. G12336 + H2O <=> DWA-2 + N-Acetylgalactosamine 4-sulfate (R07825, EC 3.2.1.35). Catalysed by hyaluronoglucosaminidase: hyal4, hyal6, LOC307173513, hyal3.
- Hyaluronic acid => (GlcA)2 (GlcNAc)2. Hyaluronic acid + H2O <=> Hyaluronic acid + G00526 (R10905, EC 3.2.1.35). Catalysed by hyaluronoglucosaminidase: hyal4, hyal6, LOC307173513, hyal3.
- (GlcA)2 (GlcNAc)2 => (GlcA)1 (GlcNAc)2. G00526 + H2O <=> G00711 + D-Glucuronate (R10830, EC 3.2.1.31). Catalysed by beta-glucuronidase: gusb.

This pathway is Glycosaminoglycan degradation - Squalius cephalus (European chub).
KEGG pathway scep00531
Class: Metabolism > Glycan biosynthesis and metabolism
